Organism: Schaalia cardiffensis F0333. Proteins placed by automatic annotation (unreviewed entries).

Sub-pathway: D-glyceraldehyde 3-phosphate and acetaldehyde from 2-deoxy-alpha-D-ribose 1-phosphate
Step 2 of 2: deoxyribose-phosphate aldolase (EC 4.1.2.4). Genes: deoC (HMPREF9004_0424, N6WEU4)
  2-deoxy-D-ribose 5-phosphate = D-glyceraldehyde 3-phosphate + acetaldehyde [RHEA:12821]

Pathway: 2-deoxy-D-ribose 1-phosphate degradation (carbohydrate degradation) in Schaalia cardiffensis F0333.
